Predicted complex ADAM19-MGST1-PDCD1LG2-TMEM255B
Organism: Homo sapiens
Complex Portal accession: CPX-15018

Components:
1. MGST1 (Microsomal glutathione S-transferase 1, UniProt P10620)
2. TMEM255B (Transmembrane protein 255B, UniProt Q8WV15)
3. PDCD1LG2 (Programmed cell death 1 ligand 2, UniProt Q9BQ51)
4. ADAM19 (Disintegrin and metalloproteinase domain-containing protein 19, UniProt Q9H013)

hu.MAP: huMAP3_10470.1
Evidence: machine learning method evidence used in automatic assertion (ECO:0008004)